EMBL GEMs Paenibacillus dendritiformis C454: Alternate Carbon Metabolism
Organism: Paenibacillus dendritiformis C454
89 reactions and 97 genes.
The model file names no subsystems; reactions are grouped by the subsystem or pathway that their identifiers have in BiGG, VMH, KEGG or MetaCyc, so a group may be only a fragment of its pathway.

1. S-Propane-1,2-diol facilitated transport (12PPDt)
   (S)-Propane-1,2-diol [extracellular space] ⇌ (S)-Propane-1,2-diol [cytosol]

2. Lacaldehyde reductase (S-propane-1,2-diol forming) (LCARS), EC 1.1.1.77
   H+ + L-Lactaldehyde + Nicotinamide adenine dinucleotide - reduced ⇌ (S)-Propane-1,2-diol + Nicotinamide adenine dinucleotide  (cytosol)
   Genes: WP_006676032.1

3. 2hh24dd hydratase (2HH24DDH1)
   H2O + 2-Hydroxyhepta-2-4-dienedioate → 2,4-Dihydroxyhept-2-enedioate  (cytosol)
   Genes: WP_040729943.1

4. 2,4-dihydroxyhept-2-ene-1,7-dioic acid aldolase (DHEDAA), EC 4.1.2.52
   2,4-Dihydroxyhept-2-enedioate → Pyruvate + Succinic semialdehyde  (cytosol)

5. Methylisocitrate lyase (MCITL2), EC 4.1.3.30
   Methylisocitrate ⇌ Pyruvate + Succinate  (cytosol)
   Genes: WP_006674614.1

6. 5-dehydro-D-gluconate reductase (5DGLCNR), EC 1.1.1.69
   5-Dehydro-D-gluconate + H+ + Nicotinamide adenine dinucleotide phosphate - reduced ⇌ D-Gluconate + Nicotinamide adenine dinucleotide phosphate  (cytosol)
   Genes: WP_040730546.1

7. Gluconokinase (GNK), EC 2.7.1.12
   ATP + D-Gluconate → 6-Phospho-D-gluconate + ADP + H+  (cytosol)
   Genes: WP_006675524.1

8. Arbutin 6-phosphate glucohydrolase (AB6PGH), EC 3.2.1.86
   Arbutin 6-phosphate + H2O → D-Glucose 6-phosphate + Hydroquinone  (cytosol)
   Genes: WP_006679240.1

9. Phosphoglucomutase (PGMT), EC 5.4.2.5
   D-Glucose 1-phosphate ⇌ D-Glucose 6-phosphate  (cytosol)
   Genes: WP_006674638.1 or WP_006677764.1 or WP_006678463.1

10. N-acetylmuramate 6-phosphate hydrolase (ACM6PH), EC 4.2.1.126
   N-acetylmuramate 6-phosphate + H2O → N-Acetyl-D-glucosamine 6-phosphate + D-Lactate  (cytosol)
   Genes: WP_006676578.1

11. N-acetylglucosamine-6-phosphate deacetylase (AGDC), EC 3.5.1.25
   N-Acetyl-D-glucosamine 6-phosphate + H2O → Acetate + D-Glucosamine 6-phosphate  (cytosol)
   Genes: WP_006679351.1 or WP_006680119.1

12. Glucosamine-6-phosphate deaminase (G6PDA), EC 3.5.99.6
   D-Glucosamine 6-phosphate + H2O → D-Fructose 6-phosphate + Ammonium  (cytosol)
   Genes: WP_006675139.1 or WP_006680118.1

13. D-fructose 6-phosphate phosphatase (F6PP)
   D-Fructose 6-phosphate + H2O → D-Fructose + Phosphate  (cytosol)
   Genes: WP_006674522.1

14. Hexokinase (D-fructose:ATP) (HEX7), EC 2.7.1.4
   ATP + D-Fructose → ADP + D-Fructose 6-phosphate + H+  (cytosol)
   Genes: WP_006679852.1

15. Mannose-6-phosphate isomerase (MAN6PI), EC 5.3.1.8
   D-Mannose 6-phosphate ⇌ D-Fructose 6-phosphate  (cytosol)
   Genes: WP_006675203.1 or WP_006677993.1

16. N-acetylmannosamine 6-phosphate epimerase (AMANAPEr), EC 5.1.3.9
   N-Acetyl-D-mannosamine 6-phosphate ⇌ N-Acetyl-D-glucosamine 6-phosphate  (cytosol)
   Genes: WP_006678793.1

17. N-Acetylneuraminate lyase (ACNML), EC 4.1.3.3
   N-Acetylneuraminate → N-Acetyl-D-mannosamine + Pyruvate  (cytosol)

18. N-acetyl-D-mannosamine kinase (AMANK), EC 2.7.1.60
   N-Acetyl-D-mannosamine + ATP → N-Acetyl-D-mannosamine 6-phosphate + ADP + H+  (cytosol)
   Genes: WP_006678921.1 or WP_083835593.1

19. Adenosine hydrolase (ADNUC), EC 3.2.2.8
   Adenosine + H2O → Adenine + D-Ribose  (cytosol)
   Genes: WP_006679988.1

20. Ribokinase (RBK), EC 2.7.1.15
   ATP + D-Ribose → ADP + H+ + Alpha-D-Ribose 5-phosphate  (cytosol)
   Genes: WP_006676360.1 or WP_006677271.1 or WP_006679986.1

21. Phosphopentomutase (PPM), EC 5.4.2, 5.4.2.2, 5.4.2.7
   Alpha-D-Ribose 1-phosphate ⇌ Alpha-D-Ribose 5-phosphate  (cytosol)
   Genes: WP_006679830.1

22. Ribose 5-phosphate phosphatase (R5PP)
   H2O + Alpha-D-Ribose 5-phosphate → Phosphate + D-Ribose  (cytosol)
   Genes: WP_006674522.1

23. Aldehyde dehydrogenase (butanal, NAD) (ALDD4)
   Butanal + H2O + Nicotinamide adenine dinucleotide → Butyrate (n-C4:0) + 2 H+ + Nicotinamide adenine dinucleotide - reduced  (cytosol)
   Genes: WP_006677738.1 or WP_006679153.1

24. Butyraldehyde:ferredoxin oxidoreductase (BUTAFDOR)
   Butanal + H2O + Ferredoxin (oxidized form 4:2) ⇌ Butyrate (n-C4:0) + 3 H+ + Ferredoxin (reduced form 4:2)  (cytosol)

25. 4-methyl-2-oxopentaoate dehydrogenase (ferredoxin) (VOR1b)
   4-Methyl-2-oxopentanoate + Coenzyme A + Ferredoxin (oxidized form 4:2) ⇌ CO2 + H+ + Isovaleryl-CoA + Ferredoxin (reduced form 4:2)  (cytosol)

26. Allantoate amidohydrolase (ALLTAMH), EC 3.5.3.9
   Allantoate + 2 H+ + 2 H2O → CO2 + 2 Ammonium + (-)-Ureidoglycolate  (cytosol)
   Genes: WP_040730657.1

27. Ureidoglycolate dehydrogenase (URDGLYCD), EC 1.1.1.350
   Nicotinamide adenine dinucleotide + (-)-Ureidoglycolate → H+ + Nicotinamide adenine dinucleotide - reduced + Oxalureate  (cytosol)
   Genes: WP_006676081.1

28. Altronate hydrolase (ALTRH), EC 4.2.1.7
   D-Altronate → 2-Dehydro-3-deoxy-D-gluconate + H2O  (cytosol)
   Genes: WP_006675945.1 or WP_040730576.1

29. 2-dehydro-3-deoxygluconokinase (DDGLK), EC 2.7.1.45
   2-Dehydro-3-deoxy-D-gluconate + ATP → 2-Dehydro-3-deoxy-D-gluconate 6-phosphate + ADP + H+  (cytosol)
   Genes: WP_006676982.1 or WP_006679139.1

30. L-fucose isomerase (ARABDI), EC 5.3.1.3
   D Arabinose ⇌ D-Ribulose  (cytosol)
   Genes: WP_006675432.1

31. L-arabinose isomerase (ARAI), EC 5.3.1.4
   L-Arabinose ⇌ L-Ribulose  (cytosol)

32. L-ribulokinase (L-ribulose) (RBK_L1), EC 2.7.1.16
   ATP + L-Ribulose → ADP + H+ + L-Ribulose 5-phosphate  (cytosol)
   Genes: WP_006679442.1

33. L-ribulose-phosphate 4-epimerase (RBP4E), EC 5.1.3.4
   L-Ribulose 5-phosphate ⇌ D-Xylulose 5-phosphate  (cytosol)

34. 6-phospho-beta-glucosidase (BGLA1)
   H2O + 6pgg c → D-Glucose 6-phosphate + D-Glucose  (cytosol)
   Genes: WP_006679240.1

35. 3,5-cyclic-nucleotide phosphodiesterase (CDGUNPD)
   H2O + Cyclic diguanosine monophosphate → H+ + 5-Phosphoguanylyl(3->5)guanosine  (cytosol)
   Genes: WP_006674622.1 or WP_006674988.1 or WP_006675092.1 or WP_006675986.1 or WP_006676257.1 or WP_006678002.1 or WP_006679259.1 or WP_083835631.1

36. Cytidine hydrolase (CYTDH), EC 3.2.2.8
   Cytidine + H2O → Cytosine + D-Ribose  (cytosol)
   Genes: WP_006679730.1 or WP_006679988.1

37. Diacetylchitobiose-6-phosphate hydrolase (DC6PH)
   Diacetylchitobiose-6-phosphate + H2O → N-Acetyl-D-glucosamine + N-Acetyl-D-glucosamine 6-phosphate  (cytosol)

38. Deoxyribokinase (DRBK), EC 2.7.1.15
   ATP + Deoxyribose → 2-Deoxy-D-ribose 5-phosphate + ADP + H+  (cytosol)
   Genes: WP_006677271.1 or WP_006679986.1

39. Deoxyribose-phosphate aldolase (DRPA), EC 4.1.2.4
   2-Deoxy-D-ribose 5-phosphate → Acetaldehyde + Glyceraldehyde 3-phosphate  (cytosol)
   Genes: WP_006676243.1 or WP_006679502.1

40. Aldehyde dehydrogenase (acetaldehyde, NAD) (ALDD2x), EC 1.2.1.5
   Acetaldehyde + H2O + Nicotinamide adenine dinucleotide → Acetate + 2 H+ + Nicotinamide adenine dinucleotide - reduced  (cytosol)
   Genes: WP_006676032.1 or WP_006677738.1 or WP_006679153.1

41. Tagatose-bisphosphate aldolase (TGBPA), EC 4.1.2.40
   D-Tagatose 1,6-biphosphate ⇌ Dihydroxyacetone phosphate + Glyceraldehyde 3-phosphate  (cytosol)

42. Alkaline phosphatase (ALKP), EC 3.1.3.2
   Dihydroxyacetone phosphate + H2O → Dihydroxyacetone + Phosphate  (cytosol)
   Genes: WP_006675315.1 or WP_040734550.1

43. Phosphopentomutase 2 (deoxyribose) (PPM2), EC 5.4.2.7
   2-Deoxy-D-ribose 1-phosphate ⇌ 2-Deoxy-D-ribose 5-phosphate  (cytosol)
   Genes: WP_006679830.1

44. Beta-fructofuranosidase (FFSD), EC 3.2.1.26
   H2O + Sucrose 6-phosphate → D-Fructose + D-Glucose 6-phosphate  (cytosol)
   Genes: WP_006678103.1 or WP_006680000.1

45. A-galactosidase (melibiose) (GALS3), EC 3.2.1.22
   H2O + Melibiose → D-Galactose + D-Glucose  (cytosol)
   Genes: WP_006677844.1 or WP_006678122.1 or WP_006678745.1 or WP_050979357.1

46. Galactokinase (GALKr), EC 2.7.1.6
   ATP + D-Galactose ⇌ ADP + Alpha-D-Galactose 1-phosphate + H+  (cytosol)
   Genes: WP_006676990.1 or WP_006677763.1

47. Galactitol-1-phosphate dehydrogenase (GLTPD), EC 1.1.1.251, 1.1.1.
   Galactitol 1-phosphate + Nicotinamide adenine dinucleotide ⇌ H+ + Nicotinamide adenine dinucleotide - reduced + D-Tagatose 6-phosphate  (cytosol)
   Genes: WP_006679227.1

48. Phosphofructokinase (PFK_2), EC 2.7.1.56
   ATP + D-Tagatose 6-phosphate → ADP + H+ + D-Tagatose 1,6-biphosphate  (cytosol)
   Genes: WP_006675141.1 or WP_040732198.1

49. Glucuronate isomerase (D-glucuronate) (GUI1), EC 5.3.1.12
   D-Glucuronate ⇌ D-Fructuronate  (cytosol)

50. Mannonate oxidoreductase (MANAO), EC 1.1.1.57
   D-Mannonate + Nicotinamide adenine dinucleotide ⇌ D-Fructuronate + H+ + Nicotinamide adenine dinucleotide - reduced  (cytosol)

51. Glucuronate isomerase (D-galacturonate) (GUI2), EC 5.3.1.12
   D-Galacturonate ⇌ D-Tagaturonate  (cytosol)

52. Tagaturonate reductase (TAGURr), EC 1.1.1.58
   D-Altronate + Nicotinamide adenine dinucleotide ⇌ H+ + Nicotinamide adenine dinucleotide - reduced + D-Tagaturonate  (cytosol)

53. Hydroxypyruvate reductase (NADH) (HPYRRx), EC 1.1.1.81
   H+ + Hydroxypyruvate + Nicotinamide adenine dinucleotide - reduced → (R)-Glycerate + Nicotinamide adenine dinucleotide  (cytosol)
   Genes: WP_006675785.1 or WP_006678766.1

54. Tartronate semialdehyde reductase (TRSARr), EC 1.1.1.60
   2-Hydroxy-3-oxopropanoate + H+ + Nicotinamide adenine dinucleotide - reduced ⇌ (R)-Glycerate + Nicotinamide adenine dinucleotide  (cytosol)
   Genes: WP_006678493.1

55. Acetyl-CoA:hexanoate-CoA transferase (HXCT), EC 2.8.3.8
   Acetyl-CoA + Hexanoate (n-C6:0) → Acetate + Hexanoyl-CoA (n-C6:0CoA)  (cytosol)

56. Ketoinositol reductase (INOSR)
   Myo-Inositol + Nicotinamide adenine dinucleotide phosphate ⇌ H+ + Nicotinamide adenine dinucleotide phosphate - reduced + 2-Inosose  (cytosol)
   Genes: WP_006679119.1 or WP_006679124.1

57. B-galactosidase (LACZ), EC 3.2.1.23
   H2O + Lactose → D-Galactose + D-Glucose  (cytosol)
   Genes: WP_006675968.1 or WP_006678058.1 or WP_006678693.1 or WP_006680080.1

58. B-galactosidase (LACZpp), EC 3.2.1.23
   H2O + Lactose → D-Galactose + D-Glucose  (periplasm)
   Genes: WP_006678693.1

59. Lactaldehyde dehydrogenase (LCADi), EC 1.2.1.22
   H2O + L-Lactaldehyde + Nicotinamide adenine dinucleotide → 2 H+ + L-Lactate + Nicotinamide adenine dinucleotide - reduced  (cytosol)
   Genes: WP_006677738.1 or WP_006679153.1

60. Maltodextrin glucosidase (maltoheptaose) (MLTG5), EC 3.2.1.20
   H2O + Maltoheptaose → D-Glucose + Maltohexaose  (cytosol)
   Genes: WP_006677844.1 or WP_006678122.1

61. Maltodextrin glucosidase (maltohexaose) (MLTG4), EC 3.2.1.20
   H2O + Maltohexaose → D-Glucose + Maltopentaose  (cytosol)
   Genes: WP_006677844.1 or WP_006678122.1

62. Maltodextrin glucosidase (maltopentaose) (MLTG3), EC 3.2.1.74
   H2O + Maltopentaose → D-Glucose + Maltotetraose  (cytosol)
   Genes: WP_006677844.1 or WP_006678122.1

63. Maltodextrin glucosidase (maltotetraose) (MLTG2)
   H2O + Maltotetraose → D-Glucose + Maltotriose  (cytosol)
   Genes: WP_006677844.1 or WP_006678122.1

64. Maltodextrin glucosidase (maltotriose) (MLTG1), EC 3.2.1.20
   H2O + Maltotriose → D-Glucose + Maltose  (cytosol)
   Genes: WP_006677844.1 or WP_006678122.1

65. Maltose trehalose isomerase (MTI), EC 5.4.99.16
   Trehalose ⇌ Maltose  (cytosol)
   Genes: WP_006677840.1

66. Methylmalonyl-CoA mutase (MMM2), EC 5.4.99.2
   Succinyl-CoA → (R)-Methylmalonyl-CoA  (cytosol)
   Genes: WP_006679201.1

67. Methylmalonyl-CoA epimerase (MME), EC 5.1.99.1
   (R)-Methylmalonyl-CoA ⇌ (S)-Methylmalonyl-CoA  (cytosol)
   Genes: WP_006677992.1

68. D-mannonate hydrolyase (MNNH), EC 4.2.1.8
   D-Mannonate → 2-Dehydro-3-deoxy-D-gluconate + H2O  (cytosol)
   Genes: WP_040731161.1

69. 2-Oxobutanoate formate lyase (OBTFL), EC 2.3.1.54
   2-Oxobutanoate + Coenzyme A → Formate + Propanoyl-CoA  (cytosol)
   Genes: WP_006677929.1 and WP_040732108.1

70. 2-methylcitrate synthase (MCITS), EC 2.3.3.5
   H2O + Oxaloacetate + Propanoyl-CoA → 2-Methylcitrate + Coenzyme A + H+  (cytosol)
   Genes: WP_006674613.1

71. 2-methylcitrate dehydratase (MCITD), EC 4.2.1.79
   2-Methylcitrate → Cis-2-Methylaconitate + H2O  (cytosol)
   Genes: WP_006674612.1

72. 2-methylisocitrate dehydratase (MICITDr), EC 4.2.1.99
   Cis-2-Methylaconitate + H2O ⇌ Methylisocitrate  (cytosol)
   Genes: WP_006678513.1

73. Phosphate acetyltransferase (PTA2), EC 2.3.1.8
   Phosphate + Propanoyl-CoA → Coenzyme A + Propanoyl phosphate  (cytosol)

74. Propionate kinase (PPAKr), EC 2.7.2.15
   ADP + Propanoyl phosphate ⇌ ATP + Propionate (n-C3:0)  (cytosol)
   Genes: WP_006679909.1

75. Phosphoglycolate phosphatase (PGLYCP), EC 3.1.3.18
   2-Phosphoglycolate + H2O → Glycolate + Phosphate  (cytosol)
   Genes: WP_006678606.1 or WP_006678919.1 or WP_006679147.1 or WP_006679292.1 or WP_083835471.1

76. Phosphomannomutase (PMANM), EC 5.4.2.8
   D-Mannose 1-phosphate ⇌ D-Mannose 6-phosphate  (cytosol)
   Genes: WP_006675203.1 or WP_006677719.1

77. Mannose 6-phosphate phosphatase (MN6PP)
   H2O + D-Mannose 6-phosphate → D-Mannose + Phosphate  (cytosol)
   Genes: WP_006674522.1 or WP_006675460.1

78. Sucrose hydrolyzing enzyme (SUCR), EC 3.2.1.48
   H2O + Sucrose → D-Fructose + D-Glucose  (cytosol)
   Genes: WP_006678103.1 or WP_006680000.1

79. Trehalose-6-phosphate hydrolase (TRE6PH), EC 3.2.1.93
   H2O + Alpha,alpha'-Trehalose 6-phosphate → D-Glucose 6-phosphate + D-Glucose  (cytosol)
   Genes: WP_006679207.1 or WP_006679231.1

80. Alpha,alpha-trehalase (periplasm) (TREHpp), EC 3.2.1.28
   H2O + Trehalose → 2 D-Glucose  (periplasm)

81. UDPglucose 4-epimerase (UDPG4E), EC 5.1.3.2
   UDPglucose ⇌ UDPgalactose  (cytosol)
   Genes: WP_006674771.1 or WP_006674781.1 or WP_006676991.1 or WP_006678403.1

82. Uridine hydrolase (URIH), EC 3.2.2.3
   H2O + Uridine → D-Ribose + Uracil  (cytosol)
   Genes: WP_006679730.1 or WP_006679988.1

83. Xylose isomerase (XYLI1), EC 5.3.1.5
   D-Xylose ⇌ D-Xylulose  (cytosol)

84. Xylulokinase (XYLK), EC 2.7.1.17
   ATP + D-Xylulose → ADP + H+ + D-Xylulose 5-phosphate  (cytosol)
   Genes: WP_006676988.1

85. L-xylulokinase (XYLK2), EC 2.7.1.53
   ATP + L-Xylulose → ADP + H+ + L-Xylulose 5-phosphate  (cytosol)

86. L-xylulose 5-phosphate 3-epimerase (X5PL3E), EC 5.1.3.22
   L-Xylulose 5-phosphate → L-Ribulose 5-phosphate  (cytosol)
   Genes: WP_085982249.1

87. Glycerol-3-phosphatase (G3PT), EC 3.1.3.21
   Glycerol 3-phosphate + H2O → Glycerol + Phosphate  (cytosol)
   Genes: WP_006674522.1

88. Glycerol dehydrogenase (GLYCDx), EC 1.1.1.6
   Glycerol + Nicotinamide adenine dinucleotide → Dihydroxyacetone + H+ + Nicotinamide adenine dinucleotide - reduced  (cytosol)
   Genes: WP_006674674.1 or WP_006676569.1

89. Glycerol kinase (GLYK), EC 2.7.1.30
   ATP + Glycerol → ADP + Glycerol 3-phosphate + H+  (cytosol)
   Genes: WP_006676217.1